Chromatin organisation > post-translational histone modification > histone methylation > arginine methylation > TDRD3-TOP3B methyl-arginine reader complex > topoisomerase component TOP3b
Chenopodium quinoa, MapMan bin assignment (MapMan store resource 546)

Identifier: 12.3.1.2.3.2
Parent bin: Chromatin organisation > post-translational histone modification > histone methylation > arginine methylation > TDRD3-TOP3B methyl-arginine reader complex

Genes assigned to this bin (2):
- aur62020905-ra
- aur62018514-ra
